A KEGG organism pathway
Organism: Geobacillus thermoleovorans KCTC 3570 (Prokaryotes > Bacteria > Bacilli > Geobacillus)
Projected from a reference pathway through KEGG orthologs, so not all of it need apply to this organism.

## Genes
- eno (GT3570_14880): enolase [K01689; EC 4.2.1.11]
- GT3570_05990: polyribonucleotide nucleotidyltransferase [K00962; EC 2.7.7.8]
- GT3570_14855: ribonuclease R [K12573; EC 3.1.13.1]
- GT3570_01150: DEAD/DEAH box helicase [K05592; EC 5.6.2.7]
- GT3570_10695: ATP-dependent DNA helicase [K03654; EC 5.6.2.4]
- GT3570_16610: transcription termination factor Rho [K03628]
- GT3570_06135: ribonuclease Y [K18682; EC 3.1.-.-]
- GT3570_04970: ribonuclease J [K12574; EC 3.1.-.-]
- GT3570_06035: Zn-dependent hydrolase [K12574; EC 3.1.-.-]
- GT3570_13435: ATP-dependent 6-phosphofructokinase [K00850; EC 2.7.1.11]
- dnaK (GT3570_12150): molecular chaperone DnaK [K04043]
- groEL (GT3570_01325): molecular chaperone GroEL [K04077; EC 5.6.1.7]
- GT3570_06220: RNA chaperone Hfq [K03666]

This pathway is RNA degradation - Geobacillus thermoleovorans KCTC 3570.
KEGG pathway gtk03018
Class: Genetic Information Processing > Folding, sorting and degradation
